A KEGG organism pathway
Organism: Prescottella soli (Prokaryotes > Bacteria > Actinomycetota > Prescottella)
The steps and any description are KEGG's general ones. This genome's genes are matched to them by orthology.
Only part of this genome's gene assignments is listed here.

## Reactions
  L-Glutamate => L-Glutamyl 5-phosphate. ATP + L-Glutamate <=> ADP + L-Glutamyl 5-phosphate (R00239, EC 2.7.2.11). Catalysed by glutamate 5-kinase: proB (ABI214_23575).

This pathway is Carbapenem biosynthesis - Prescottella soli.
KEGG pathway psow00332
Class: Metabolism > Biosynthesis of other secondary metabolites
